(R)-pantothenate biosynthesis in Kocuria rosea subsp. polaris

Class: Cofactor biosynthesis. Proteins placed by automatic annotation (unreviewed entries).

Sub-pathway: (R)-pantoate from 3-methyl-2-oxobutanoate
Step 1 of 2: 3-methyl-2-oxobutanoate hydroxymethyltransferase (EC 2.1.2.11). Genes: panB (GY22_03415, A0A0A6YD79)
  (6R)-5,10-methylene-5,6,7,8-tetrahydrofolate + 3-methyl-2-oxobutanoate + H2O = 2-dehydropantoate + (6S)-5,6,7,8-tetrahydrofolate [RHEA:11824]

Sub-pathway: beta-alanine from L-aspartate
Step 1 of 1: aspartate 1-decarboxylase (EC 4.1.1.11). Genes: panD (GY22_12620, A0A0A6YBQ6)
  L-aspartate + H(+) = beta-alanine + CO2 [RHEA:19497]

Sub-pathway: (R)-pantothenate from (R)-pantoate and beta-alanine
Step 1 of 1: pantoate--beta-alanine ligase (AMP-forming) (EC 6.3.2.1). Genes: panC (GY22_08405, A0A0A6VRU8)
  (R)-pantoate + beta-alanine + ATP = (R)-pantothenate + AMP + diphosphate + H(+) [RHEA:10912]
